One subsystem of EMBL GEMs Streptacidiphilus melanogenes NBRC 103184, a genome-scale metabolic model of Streptacidiphilus melanogenes NBRC 103184: 12 reactions and 18 genes.
The model file names no subsystems; reactions are grouped by the subsystem or pathway that their identifiers have in BiGG, VMH, KEGG or MetaCyc, so a group may be only a fragment of its pathway.

- CoA + S Succinyldihydrolipoamide → Succinyl-CoA + Dihydrolipoamide in the cytosol. Oxoglutarate dehydrogenase (dihydrolipoamide S-succinyltransferase) (EC 2.3.1.61), encoded by WP_042389823.1.
- ATP + CoA + Succinate ⇌ ADP + Phosphate + Succinyl-CoA in the cytosol. Succinyl-CoA synthetase (ADP-forming) (EC 6.2.1.5), encoded by WP_042383325.1 and WP_042383326.1.
- Fumarate + Menaquinol 8 → Menaquinone 8 + Succinate in the cytosol. Fumarate reductase, encoded by (WP_042376550.1 and WP_042383287.1 and WP_042383289.1 and WP_042383291.1) or (WP_042383287.1 and WP_042383289.1 and WP_042383291.1 and WP_042383293.1) or (WP_042383287.1 and WP_042383289.1 and WP_042383291.1 and WP_084724480.1).
- 2-Demethylmenaquinol 8 + Fumarate → 2-Demethylmenaquinone 8 + Succinate in the cytosol. Fumarate reductase (EC 1.3.99.1), encoded by (WP_042376550.1 and WP_042383287.1 and WP_042383289.1 and WP_042383291.1) or (WP_042383287.1 and WP_042383289.1 and WP_042383291.1 and WP_042383293.1) or (WP_042383287.1 and WP_042383289.1 and WP_042383291.1 and WP_084724480.1).
- Fumarate + H2O ⇌ L-Malate in the cytosol. Fumarase (EC 4.2.1.2), encoded by WP_042376575.1 or WP_042376577.1.
- L-Malate + NAD+ ⇌ H+ + NADH + Oxaloacetate in the cytosol. Malate dehydrogenase (EC 1.1.1.37), encoded by WP_042383318.1.
- Acetyl-CoA + H2O + Oxaloacetate → Citrate + CoA + H+ in the cytosol. Citrate synthase (EC 2.3.3.3), encoded by WP_042376869.1 or WP_042389990.1 or WP_084724745.1.
- ATP + Citrate + CoA → Acetyl-CoA + ADP + Oxaloacetate + Phosphate in the cytosol. ATP-Citrate lyase (EC 4.1.3.6), no gene assigned.
- Citrate ⇌ Isocitrate in the cytosol. Aconitase (EC 4.2.1.3), encoded by WP_042375911.1.
- Isocitrate + NADP+ ⇌ 2-Oxoglutarate + CO2 + NADPH in the cytosol. Isocitrate dehydrogenase (NADP) (EC 1.1.1.42), encoded by WP_042383423.1.
- 2-Oxoglutarate + H+ → CO2 + Succinic semialdehyde in the cytosol. 2 oxoglutarate decarboxylase (EC 4.1.1.71), encoded by WP_042384482.1.
- FADH2 + Fumarate → FAD + Succinate in the cytosol. Succinate dehydrogenase (EC 1.3.5.1), encoded by (WP_042376550.1 and WP_042383287.1 and WP_042383289.1 and WP_042383291.1) or (WP_042383287.1 and WP_042383289.1 and WP_042383291.1 and WP_042383293.1) or (WP_042383287.1 and WP_042383289.1 and WP_042383291.1 and WP_084724480.1).

Genes: WP_042375911.1, WP_042389823.1, WP_042376869.1, WP_042389990.1, WP_084724745.1, WP_042376550.1, WP_042383287.1, WP_042383289.1, WP_042383291.1, WP_042383293.1, WP_084724480.1, WP_042376575.1, WP_042376577.1, WP_042383423.1, WP_042383318.1, WP_042384482.1, WP_042383325.1, WP_042383326.1

Subsystem: Citric Acid Cycle